Purine salvage in Endozoicomonas euniceicola EF212

Genome GCF_025562755.1 (Gammaproteobacteria); 4 of 5 orthologous groups present.

- DeoD, Purine-nucleoside phosphorylase (COG0813; EC 2.4.2.1): NX720_RS09815 (WP_262601561.1, 217 aa)
- Apt, Adenine/guanine phosphoribosyltransferases (COG0503; EC 2.4.2.7): NX720_RS03860 (WP_262599524.1, 180 aa)
- HptA, Hypoxanthine-guanine phosphoribosyltransferase (COG0634; EC 2.4.2.8): NX720_RS19730 (WP_262596925.1, 185 aa)
- Hpt1, Hypoxanthine phosphoribosyltransferase (COG2236; EC  2.4.2.8;EC 2.4.2.22): NX720_RS00570 (WP_262598757.1, 171 aa)
Not found in this genome: XapA (COG0005)
